Organism: Mesorhizobium sanjuanii. Proteins placed by automatic annotation (unreviewed entries).

Member: D-alanine--D-alanine ligase (EC 6.3.2.4). Genes: ddl (CN311_29160, A0A2A6F6Z8), ddl (CN311_19700, A0A2A6FD93)
  2 D-alanine + ATP = D-alanyl-D-alanine + ADP + phosphate + H(+) [RHEA:11224]
Member: UDP-N-acetylmuramate dehydrogenase (EC 1.3.1.98). Genes: murB (CN311_19695, A0A2A6FBT7)
  UDP-N-acetyl-alpha-D-muramate + NADP(+) = UDP-N-acetyl-3-O-(1-carboxyvinyl)-alpha-D-glucosamine + NADPH + H(+) [RHEA:12248]
Member: glutamate racemase (EC 5.1.1.3). Genes: murI (CN311_21205, A0A2A6FBL4)
  L-glutamate = D-glutamate [RHEA:12813]
Member: UDP-N-acetylmuramoyl-L-alanine--D-glutamate ligase (EC 6.3.2.9). Genes: murD (CN311_19675, A0A2A6FCD6)
  UDP-N-acetyl-alpha-D-muramoyl-L-alanine + D-glutamate + ATP = UDP-N-acetyl-alpha-D-muramoyl-L-alanyl-D-glutamate + ADP + phosphate + H(+) [RHEA:16429]
Member: UDP-N-acetylglucosamine 1-carboxyvinyltransferase (EC 2.5.1.7). Genes: murA (CN311_06275, A0A2A6FJ95), murA (CN311_01615, A0A2A6FM65)
  phosphoenolpyruvate + UDP-N-acetyl-alpha-D-glucosamine = UDP-N-acetyl-3-O-(1-carboxyvinyl)-alpha-D-glucosamine + phosphate [RHEA:18681]
Member: UDP-N-acetylmuramate--L-alanine ligase (EC 6.3.2.8). Genes: murC (CN311_19690, A0A2A6FCK6)
  UDP-N-acetyl-alpha-D-muramate + L-alanine + ATP = UDP-N-acetyl-alpha-D-muramoyl-L-alanine + ADP + phosphate + H(+) [RHEA:23372]
Member: UDP-N-acetylmuramoyl-L-alanyl-D-glutamate--2,6-diaminopimelate ligase (EC 6.3.2.13). Genes: murE (CN311_19660, A0A2A6FBP4)
  UDP-N-acetyl-alpha-D-muramoyl-L-alanyl-D-glutamate + meso-2,6-diaminopimelate + ATP = UDP-N-acetyl-alpha-D-muramoyl-L-alanyl-gamma-D-glutamyl-meso-2,6-diaminopimelate + ADP + phosphate + H(+) [RHEA:23676]
Member: peptidoglycan glycosyltransferase (EC 2.4.99.28). Genes: pbpC (CN311_26175, A0A2A6F8V3), CN311_17070 (A0A2A6FE06), CN311_12795 (A0A2A6FFH5), CN311_13875 (A0A2A6FFM3), mtgA (CN311_03485, A0A2A6FLB4)
  [GlcNAc-(1->4)-Mur2Ac(oyl-L-Ala-gamma-D-Glu-L-Lys-D-Ala-D-Ala)](n)-di-trans,octa-cis-undecaprenyl diphosphate + beta-D-GlcNAc-(1->4)-Mur2Ac(oyl-L-Ala-gamma-D-Glu-L-Lys-D-Ala-D-Ala)-di-trans,octa-cis-undecaprenyl diphosphate = [GlcNAc-(1->4)-Mur2Ac(oyl-L-Ala-gamma-D-Glu-L-Lys-D-Ala-D-Ala)](n+1)-di-trans,octa-cis-undecaprenyl diphosphate + di-trans,octa-cis-undecaprenyl diphosphate + H(+) [RHEA:23708]
Member: UDP-N-acetylmuramoyl-tripeptide--D-alanyl-D-alanine ligase (EC 6.3.2.10). Genes: murF (CN311_19665, A0A2A6FCN5)
  D-alanyl-D-alanine + UDP-N-acetyl-alpha-D-muramoyl-L-alanyl-gamma-D-glutamyl-meso-2,6-diaminopimelate + ATP = UDP-N-acetyl-alpha-D-muramoyl-L-alanyl-gamma-D-glutamyl-meso-2,6-diaminopimeloyl-D-alanyl-D-alanine + ADP + phosphate + H(+) [RHEA:28374]
Member: phospho-N-acetylmuramoyl-pentapeptide-transferase (EC 2.7.8.13). Genes: mraY (CN311_19670, A0A2A6FCB9)
  UDP-N-acetyl-alpha-D-muramoyl-L-alanyl-gamma-D-glutamyl-meso-2,6-diaminopimeloyl-D-alanyl-D-alanine + di-trans,octa-cis-undecaprenyl phosphate = di-trans,octa-cis-undecaprenyl diphospho-N-acetyl-alpha-D-muramoyl-L-alanyl-D-glutamyl-meso-2,6-diaminopimeloyl-D-alanyl-D-alanine + UMP [RHEA:28386]
Member: undecaprenyldiphospho-muramoylpentapeptide beta-N-acetylglucosaminyltransferase (EC 2.4.1.227). Genes: murG (CN311_19685, A0A2A6FCF5)
  di-trans,octa-cis-undecaprenyl diphospho-N-acetyl-alpha-D-muramoyl-L-alanyl-D-glutamyl-meso-2,6-diaminopimeloyl-D-alanyl-D-alanine + UDP-N-acetyl-alpha-D-glucosamine = di-trans,octa-cis-undecaprenyl diphospho-[N-acetyl-alpha-D-glucosaminyl-(1->4)]-N-acetyl-alpha-D-muramoyl-L-alanyl-D-glutamyl-meso-2,6-diaminopimeloyl-D-alanyl-D-alanine + UDP + H(+) [RHEA:31227]
Other members. Genes: CN311_30460 (A0A2A6F6L1), CN311_29975 (A0A2A6F749), mviN (CN311_28135, A0A2A6F776), CN311_28165 (A0A2A6F845), CN311_24920 (A0A2A6F9U3), CN311_22775 (A0A2A6FA68), CN311_17715 (A0A2A6FCV6), CN311_12195 (A0A2A6FFU5), CN311_12690 (A0A2A6FG22), CN311_12425 (A0A2A6FGE8), CN311_13625 (A0A2A6FGM0), CN311_13360 (A0A2A6FGP7), CN311_13075 (A0A2A6FGW9), CN311_09410 (A0A2A6FI18), CN311_06820 (A0A2A6FJD8), CN311_04570 (A0A2A6FJS2)

Pathway: peptidoglycan biosynthesis (cell wall biogenesis) in Mesorhizobium sanjuanii.
